A KEGG organism pathway
Organism: Desulfosarcina widdelii (Prokaryotes > Bacteria > Thermodesulfobacteriota > Desulfosarcina)
The steps and any description are KEGG's general ones. This genome's genes are matched to them by orthology.

## Reactions
Palmitoyl-CoA => Hexadecanoic acid. Palmitoyl-CoA + H2O <=> CoA + Hexadecanoic acid (R01274, EC 3.1.2.2, 3.1.2.20, 3.1.2.-). Catalysed by acyl-CoA thioesterase I: DSCW_44080; acyl-CoA thioesterase II: DSCW_40340.

The pathway described above: Biosynthesis of unsaturated fatty acids - Desulfosarcina widdelii
KEGG pathway dwd01040
Class: Metabolism > Lipid metabolism
